Organism: Phallusia mammillata. Proteins placed by automatic annotation (unreviewed entries).

Other members. Genes: Gmds (A0A6F9DD35), Tsta3-002 (A0A6F9DV36), Tsta3-001 (A0A6F9DWG4)

Pathway: GDP-L-fucose biosynthesis via de novo pathway (nucleotide-sugar biosynthesis) in Phallusia mammillata.
